A KEGG organism pathway
Organism: Cebus imitator (Panamanian white-faced capuchin) (Eukaryotes > Animals > Mammals > Primates)
Genes are placed on KEGG's reference pathway by orthology. The organism may not use every step.

Interactions and regulation (reference wiring, genes placed by orthology)
  TGFBR1/TGFBR2 phosphorylates SMAD2/SMAD3.
  The complex of SH3KBP1 + SH3GL3 group (SH3GL3, SH3GL1, SH3GL2, SH3GLB1, SH3GLB2) + CBL/CBLB/CBLC binds EGFR group (EGFR, PDGFRA, FGFR2, FGFR3, FGFR4, IGF1R).
  The complex of EPN2/EPN3/EPN1 + EPS15L1/EPS15 binds EGFR group.
  The complex of CLTA group (CLTA, CLTB, CLTCL1, CLTC) + AP2A2 group (AP2A2, AP2A1, AP2B1, AP2M1, AP2S1, 108309251 [AP2B1]) binds EHD2.
  CBL group (CBL, CBLB, CBLC, NEDD4, NEDD4L, MDM2, TRAF6, RNF41, ITCH, SMURF2, SMURF1, WWP1) ubiquitinates EGFR group.
  DAB2 binds LDLR.
  The complex of GRK1 group (GRK1, GRK7, GRK3, GRK2, GRK5, GRK6, GRK4) + ARRB2/ARRB1 phosphorylates CCR5 group (CCR5, CXCR1, CXCR4, 108309042 [CXCR2]).
  108296753 [RHOA] binds IL2RA/IL2RB/IL2RG.
  SRC phosphorylates CAV1/CAV2/CAV3.
  VPS45 binds RBSN.
  RBSN binds RAB4A and EHD1.
  RAB4A binds RUFY2/RUFY1/108314562 [RUFY1_2].
  EHD1 binds RAB11FIP2/RAB11FIP5/RAB11FIP1.
  RAB11FIP2/RAB11FIP5/RAB11FIP1 binds RAB11A/RAB11B.
  CHMP5 binds VPS4B/VPS4A/108297918 [VPS4].
  VPS4B/VPS4A/108297918 [VPS4] binds VTA1.
  CHMP7 binds CHMP4B/CHMP4A/CHMP4C.
  CHMP4B/CHMP4A/CHMP4C binds PDCD6IP.
  CHMP1B/CHMP1A binds the complex of VPS4B/VPS4A/108297918 [VPS4] + VTA1 and CHMP2A/CHMP2B.
  HGS binds STAM2/STAM.
  MVB12A/MVB12B binds PDCD6IP.

Genes
  PIP5K1C (108288466): phosphatidylinositol 4-phosphate 5-kinase type-1 gamma isoform X1 [K00889; EC 2.7.1.68]
  PIP5K1B (108314503): phosphatidylinositol 4-phosphate 5-kinase type-1 beta isoform X1 [K00889; EC 2.7.1.68]
  PIP5K1A (108316440): LOW QUALITY PROTEIN: phosphatidylinositol 4-phosphate 5-kinase type-1 alpha [K00889; EC 2.7.1.68]
  GRK1 (108297104): rhodopsin kinase GRK1 [K00909; EC 2.7.11.14]
  GRK7 (108300820): rhodopsin kinase GRK7 [K00909; EC 2.7.11.14]
  GRK3 (108282277): beta-adrenergic receptor kinase 2 isoform X1 [K00910; EC 2.7.11.15]
  GRK2 (108310356): beta-adrenergic receptor kinase 1 [K00910; EC 2.7.11.15]
  PLD2 (108281264): phospholipase D2 isoform X1 [K01115; EC 3.1.4.4]
  PLD1 (108305289): phospholipase D1 isoform X1 [K01115; EC 3.1.4.4]
  DNM3 (108305385): dynamin-3 isoform X1 [K01528; EC 3.6.5.5]
  DNM1 (108318171): dynamin-1 isoform X6 [K01528; EC 3.6.5.5]
  HRAS (108288791): GTPase HRas isoform X1 [K02833]
  TRAF6 (108305750): TNF receptor-associated factor 6 isoform X1 [K03175; EC 2.3.2.27]
  108291804: LOW QUALITY PROTEIN: heat shock cognate 71 kDa protein-like [K03283]
  108292110: LOW QUALITY PROTEIN: heat shock cognate 71 kDa protein-like [K03283]
  HSPA6 (108293618): heat shock 70 kDa protein 6 [K03283]
  108299822: heat shock 70 kDa protein 1A [K03283]
  108299823: heat shock 70 kDa protein 1-like [K03283]
  108299825: heat shock 70 kDa protein 1A [K03283]
  HSPA8 (108300687): LOW QUALITY PROTEIN: heat shock cognate 71 kDa protein [K03283]
  108303918: LOW QUALITY PROTEIN: heat shock cognate 71 kDa protein-like [K03283]
  108305837: heat shock cognate 71 kDa protein-like [K03283]
  108314196: heat shock cognate 71 kDa protein-like [K03283]
  CXCR1 (108309044): C-X-C chemokine receptor type 1 [K04175]
  CCR5 (108299448): C-C chemokine receptor type 5 [K04180]
  CXCR4 (108293365): C-X-C chemokine receptor type 4 [K04189]
  PARD3 (108309185): partitioning defective 3 homolog isoform X1 [K04237]
  EGFR (108294535): epidermal growth factor receptor isoform X1 [K04361; EC 2.7.10.1]
  PDGFRA (108312367): platelet-derived growth factor receptor alpha [K04363; EC 2.7.10.1]
  TGFBR2 (108299396): TGF-beta receptor type-2 isoform X1 [K04388; EC 2.7.11.30]
  108296617: cell division control protein 42 homolog [K04393]
  108317207: cell division control protein 42 homolog [K04393]
  ARRB2 (108281274): beta-arrestin [K04439]
  ARRB1 (108307594): beta-arrestin [K04439]
  SMAD2 (108305119): mothers against decapentaplegic homolog 2 [K04500]
  108296753: transforming protein RhoA [K04513]
  CLTA (108314270): clathrin light chain A isoform X1 [K04644]
  CLTB (108292125): clathrin light chain B [K04645]
  CLTCL1 (108291641): clathrin heavy chain 2 isoform X1 [K04646]
  CLTC (108312072): LOW QUALITY PROTEIN: clathrin heavy chain 1 [K04646]
  TGFBR1 (108303878): TGF-beta receptor type-1 isoform X1 [K04674; EC 2.7.11.30]
  SMURF2 (108295562): E3 ubiquitin-protein ligase SMURF2 [K04678; EC 2.3.2.26]
  SMURF1 (108308054): E3 ubiquitin-protein ligase SMURF1 isoform X1 [K04678; EC 2.3.2.26]
  ZFYVE16 (108288183): zinc finger FYVE domain-containing protein 16 [K04679]
  ZFYVE9 (108318071): zinc finger FYVE domain-containing protein 9 [K04679]
  STAM2 (108300433): signal transducing adapter molecule 2 [K04705]
  STAM (108305225): signal transducing adapter molecule 1 isoform X1 [K04705]
  CBL (108300640): E3 ubiquitin-protein ligase CBL isoform X2 [K04707; EC 2.3.2.27]
  108309042: C-X-C chemokine receptor type 2 [K05050]
  IL2RA (108292344): interleukin-2 receptor subunit alpha [K05068]
  IL2RB (108289466): interleukin-2 receptor subunit beta isoform X2 [K05069]
  IL2RG (108294787): cytokine receptor common subunit gamma isoform X2 [K05070]
  IGF1R (108294997): insulin-like growth factor 1 receptor [K05087; EC 2.7.10.1]
  FGFR2 (108289213): fibroblast growth factor receptor 2 [K05093; EC 2.7.10.1]
  FGFR3 (108311571): fibroblast growth factor receptor 3 isoform X1 [K05094; EC 2.7.10.1]
  FGFR4 (108292150): fibroblast growth factor receptor 4 [K05095; EC 2.7.10.1]
  ITCH (108291120): E3 ubiquitin-protein ligase Itchy homolog [K05632; EC 2.3.2.26]
  WWP1 (108299476): NEDD4-like E3 ubiquitin-protein ligase WWP1 isoform X1 [K05633; EC 2.3.2.26]
  SRC (108291826): proto-oncogene tyrosine-protein kinase Src isoform X1 [K05704; EC 2.7.10.2]
  GIT1 (108313677): ARF GTPase-activating protein GIT1 isoform X1 [K05737]
  ARPC5 (108301260): actin-related protein 2/3 complex subunit 5 isoform X1 [K05754]
  ARPC5L (108317695): actin-related protein 2/3 complex subunit 5-like protein [K05754]
  ARPC4 (108284680): actin-related protein 2/3 complex subunit 4 isoform X1 [K05755]
  108289094: actin-related protein 2/3 complex subunit 3-like [K05756]
  ARPC3 (108313547): actin-related protein 2/3 complex subunit 3 isoform X1 [K05756]
  108297097: LOW QUALITY PROTEIN: actin-related protein 2/3 complex subunit 1B-like [K05757]
  ARPC1B (108307868): LOW QUALITY PROTEIN: actin-related protein 2/3 complex subunit 1B [K05757]
  ARPC1A (108308048): actin-related protein 2/3 complex subunit 1A [K05757]
  ARPC2 (108309049): actin-related protein 2/3 complex subunit 2 isoform X1 [K05758]
  PRKCI (108284994): protein kinase C iota type [K06069; EC 2.7.11.13]
  PARD6B (108281330): partitioning defective 6 homolog beta [K06093]
  PARD6G (108286618): partitioning defective 6 homolog gamma [K06093]
  PARD6A (108311808): partitioning defective 6 homolog alpha isoform X3 [K06093]
  CAV1 (108308980): caveolin-1 isoform X1 [K06278]
  TFRC (108312843): transferrin receptor protein 1 [K06503]
  IGF2R (108310865): cation-independent mannose-6-phosphate receptor [K06564]
  MDM2 (108300229): E3 ubiquitin-protein ligase Mdm2 isoform X1 [K06643; EC 2.3.2.27]
  108290578: saoe class I histocompatibility antigen, A alpha chain-like [K06751]
  108290580: saoe class I histocompatibility antigen, A alpha chain-like [K06751]
  108290620: saoe class I histocompatibility antigen, A alpha chain-like isoform X1 [K06751]
  108290621: saoe class I histocompatibility antigen, A alpha chain isoform X1 [K06751]
  108290623: saoe class I histocompatibility antigen, A alpha chain-like isoform X1 [K06751]
  108290625: saoe class I histocompatibility antigen, A alpha chain-like isoform X1 [K06751]
  108290634: saoe class I histocompatibility antigen, A alpha chain-like [K06751]
  108290635: mamu class I histocompatibility antigen, alpha chain F-like isoform X1 [K06751]
  108297411: patr class I histocompatibility antigen, A-2 alpha chain isoform X2 [K06751]
  108298047: HLA class I histocompatibility antigen, alpha chain G-like isoform X1 [K06751]
  108298050: saoe class I histocompatibility antigen, A alpha chain-like isoform X4 [K06751]
  108298051: HLA class I histocompatibility antigen, B alpha chain-like [K06751]
  108298501: patr class I histocompatibility antigen, A-126 alpha chain-like isoform X4 [K06751]
  108298504: patr class I histocompatibility antigen, A-126 alpha chain-like isoform X1 [K06751]
  108298705: class I histocompatibility antigen, Gogo-C*0202 alpha chain-like isoform X1 [K06751]
  108298732: HLA class I histocompatibility antigen, B alpha chain-like isoform X1 [K06751]
  108298843: patr class I histocompatibility antigen, CH28 alpha chain-like isoform X3 [K06751]
  108298999: class I histocompatibility antigen, Gogo-B*0102 alpha chain-like [K06751]
  108300114: class I histocompatibility antigen, Gogo-C*0101/C*0102 alpha chain-like isoform X2 [K06751]
  119466666: popy Class I histocompatibility antigen, A-1 alpha chain-like isoform X2 [K06751]
  119468491: patr class I histocompatibility antigen, B-1 alpha chain-like [K06751]
  RAB35 (108290424): ras-related protein Rab-35 isoform X1 [K07876]
  RAB4A (108302759): Ras-related protein Rab-4A [K07879]
  RAB5A (108299936): ras-related protein Rab-5A [K07887]
  RAB5B (108296807): ras-related protein Rab-5B [K07888]
  RAB5C (108289830): ras-related protein Rab-5C [K07889]
  RAB31 (108292996): Ras-related protein Rab-22 [K07891]
  RAB22A (108309944): Ras-related protein Rab-22 [K07891]
  RAB7A (108291524): ras-related protein Rab-7a [K07897; EC 3.6.5.2]
  RAB8A (108284461): ras-related protein Rab-8A [K07901]
  RAB10 (108301358): ras-related protein Rab-10 [K07903]
  RAB11A (108292255): ras-related protein Rab-11A [K07904]
  RAB11B (108283635): ras-related protein Rab-11B [K07905]
  108296726: ADP-ribosylation factor 2-like [K07937]
  108300871: ADP-ribosylation factor 1-like [K07937]
  108303251: ADP-ribosylation factor 1 [K07937]
  ARF1 (108306903): ADP-ribosylation factor 1 [K07937]
  ARF3 (108316040): ADP-ribosylation factor 3 [K07938]
  ARF4 (108303499): ADP-ribosylation factor 4 [K07939]
  ARF5 (108318451): ADP-ribosylation factor 5 [K07940]
  ARF6 (108287974): ADP-ribosylation factor 6 [K07941]
  GRK5 (108289583): G protein-coupled receptor kinase 5 isoform X1 [K08291; EC 2.7.11.16]
  GRK6 (108292164): G protein-coupled receptor kinase 6 isoform X1 [K08291; EC 2.7.11.16]
  GRK4 (108293083): G protein-coupled receptor kinase 4 isoform X1 [K08291; EC 2.7.11.16]
  DNAJC6 (108313220): putative tyrosine-protein phosphatase auxilin isoform X1 [K09526]
  PML (108317496): protein PML isoform X1 [K10054; EC 2.3.2.-]
  CAPZA1 (108301215): F-actin-capping protein subunit alpha-1 [K10364]
  CAPZA3 (108304653): F-actin-capping protein subunit alpha-3 [K10364]
  CAPZA2 (108308985): F-actin-capping protein subunit alpha-2 [K10364]
  CAPZB (108287547): F-actin-capping protein subunit beta isoform X1 [K10365]
  KIF5C (108300456): kinesin heavy chain [K10396; EC 5.6.1.3]
  KIF5B (108309139): kinesin-1 heavy chain [K10396; EC 5.6.1.3]
  KIF5A (108309732): kinesin heavy chain [K10396; EC 5.6.1.3]
  NEDD4 (108314471): E3 ubiquitin-protein ligase NEDD4 isoform X1 [K10591; EC 2.3.2.26]
  SH3GL3 (108285223): endophilin-A [K11247]
  SH3GL1 (108304292): endophilin-A [K11247]
  SH3GL2 (108316173): endophilin-A [K11247]
  SH3GLB1 (108283503): endophilin-B1 isoform X1 [K11248]
  AP2A2 (108288760): AP-2 complex subunit alpha-2 isoform X1 [K11824]
  AP2A1 (108292022): AP-2 complex subunit alpha-1 isoform X1 [K11824]
  AP2B1 (108308420): AP-2 complex subunit beta-1 [K11825]
  108309251: AP-2 complex subunit beta-1 [K11825]
  AP2M1 (108311071): AP-2 complex subunit mu-1 [K11826]
  AP2S1 (108283831): AP-2 complex subunit sigma-1 [K11827]
  USP8 (108295588): ubiquitin carboxyl-terminal hydrolase 8 [K11839; EC 3.4.19.12]
  STAMBP (108289281): STAM-binding protein isoform X1 [K11866; EC 3.4.19.12]
  RNF41 (108309654): E3 ubiquitin-protein ligase NRDP1 [K11981; EC 2.3.2.27]
  HGS (108301672): hepatocyte growth factor-regulated tyrosine kinase substrate [K12182]
  TSG101 (108302286): tumor susceptibility gene 101 protein [K12183]
  VPS28 (108291342): vacuolar protein sorting-associated protein 28 homolog [K12184]
  VPS37C (108297201): vacuolar protein sorting-associated protein 37C isoform X1 [K12185]
  VPS37D (108307904): vacuolar protein sorting-associated protein 37D isoform X1 [K12185]
  VPS37A (108311981): vacuolar protein sorting-associated protein 37A isoform X1 [K12185]
  VPS37B (108315173): vacuolar protein sorting-associated protein 37B isoform X1 [K12185]
  MVB12A (108284513): ESCRT-I complex subunit MVB12 [K12186]
  MVB12B (108318228): ESCRT-I complex subunit MVB12 [K12186]
  SNF8 (108312263): vacuolar-sorting protein SNF8 isoform X1 [K12188]
  VPS25 (108289808): vacuolar protein-sorting-associated protein 25 [K12189]
  VPS36 (108291428): vacuolar protein-sorting-associated protein 36 isoform X1 [K12190]
  CHMP2A (108289982): charged multivesicular body protein 2a [K12191]
  CHMP2B (108315084): charged multivesicular body protein 2b [K12192]
  108289158: charged multivesicular body protein 3-like [K12193]
  108310005: charged multivesicular body protein 3 isoform X1 [K12193]
  CHMP4B (108292942): charged multivesicular body protein 4b [K12194]
  CHMP4A (108315381): charged multivesicular body protein 4a [K12194]
  CHMP6 (108301703): charged multivesicular body protein 6 isoform X1 [K12195]
  108297918: vacuolar protein sorting-associated protein 4A-like [K12196]
  VPS4B (108304610): vacuolar protein sorting-associated protein 4B [K12196]
  VPS4A (108311763): vacuolar protein sorting-associated protein 4A isoform X1 [K12196]
  CHMP1B (108282502): charged multivesicular body protein 1b [K12197]
  CHMP1A (108292833): charged multivesicular body protein 1a [K12197]
  CHMP5 (108317686): charged multivesicular body protein 5 [K12198]
  VTA1 (108305670): vacuolar protein sorting-associated protein VTA1 [K12199]
  PDCD6IP (108299442): programmed cell death 6-interacting protein isoform X1 [K12200]
  EHD2 (108283857): EH domain-containing protein 2 [K12469]
  SH3KBP1 (108312646): SH3 domain-containing kinase-binding protein 1 [K12470]
  EPN2 (108293482): epsin [K12471]
  EPN3 (108312307): epsin [K12471]
  EPN1 (108316648): epsin [K12471]
  EPS15L1 (108284468): epidermal growth factor receptor substrate 15 [K12472]
  EPS15 (108318039): epidermal growth factor receptor substrate 15 [K12472]
  LDLR (108282022): low-density lipoprotein receptor [K12473]
  DAB2 (108287475): disabled homolog 2 [K12475]
  EHD4 (108306199): EH domain-containing protein 4 [K12477]
  EEA1 (108317911): early endosome antigen 1 [K12478]
  VPS45 (108316381): vacuolar protein sorting-associated protein 45 [K12479]
  108281232: Rab GTPase-binding effector protein 1 [K12480]
  RBSN (108286923): rabenosyn-5 [K12481]
  RUFY2 (108292680): RUN and FYVE domain-containing protein 1/2 [K12482]
  RUFY1 (108295077): RUN and FYVE domain-containing protein 1/2 [K12482]
  108314562: RUN and FYVE domain-containing protein 1/2 [K12482]
  EHD1 (108310274): EH domain-containing protein 1 [K12483]
  RAB11FIP2 (108289601): Rab11 family-interacting protein 1/2/5 [K12484]
  RAB11FIP5 (108299605): Rab11 family-interacting protein 1/2/5 [K12484]
  RAB11FIP1 (108309844): Rab11 family-interacting protein 1/2/5 [K12484]
  RAB11FIP3 (108290859): Rab11 family-interacting protein 3/4 [K12485]
  RAB11FIP4 (108313615): Rab11 family-interacting protein 3/4 [K12485]
  SMAP2 (108288832): stromal membrane-associated protein [K12486]
  SMAP1 (108318369): stromal membrane-associated protein [K12486]
  GIT2 (108313379): G protein-coupled receptor kinase interactor 2 [K12487]
  ASAP1 (108283059): Arf-GAP with SH3 domain, ANK repeat and PH domain-containing protein [K12488]
  ASAP2 (108301832): Arf-GAP with SH3 domain, ANK repeat and PH domain-containing protein [K12488]
  ASAP3 (108308637): Arf-GAP with SH3 domain, ANK repeat and PH domain-containing protein [K12488]
  ACAP2 (108293285): arf-GAP with coiled-coil, ANK repeat and PH domain-containing protein 2 isoform X1 [K12489]
  ACAP1 (108306590): arf-GAP with coiled-coil, ANK repeat and PH domain-containing protein 1 isoform X1 [K12489]
  ACAP3 (108313924): arf-GAP with coiled-coil, ANK repeat and PH domain-containing protein 3 isoform X1 [K12489]
  ARAP3 (108307079): Arf-GAP with Rho-GAP domain, ANK repeat and PH domain-containing protein 3 [K12490]
  AGAP3 (108297602): Arf-GAP with GTPase, ANK repeat and PH domain-containing protein 1/3/4/5/6/9/11 [K12491]
  AGAP1 (108310654): Arf-GAP with GTPase, ANK repeat and PH domain-containing protein 1/3/4/5/6/9/11 [K12491]
  ARFGAP1 (108293998): ADP-ribosylation factor GTPase-activating protein 1 [K12492]
  ARFGAP3 (108297980): ADP-ribosylation factor GTPase-activating protein 2/3 [K12493]
  ARFGAP2 (108304852): ADP-ribosylation factor GTPase-activating protein 2/3 [K12493]
  PSD (108306312): PH and SEC7 domain-containing protein [K12494]
  PSD2 (108310077): PH and SEC7 domain-containing protein [K12494]
  PSD3 (108312001): PH and SEC7 domain-containing protein [K12494]
  PSD4 (108318630): PH and SEC7 domain-containing protein [K12494]
  IQSEC1 (108284630): IQ motif and SEC7 domain-containing protein [K12495]
  IQSEC2 (108295451): IQ motif and SEC7 domain-containing protein [K12495]
  IQSEC3 (108315822): IQ motif and SEC7 domain-containing protein [K12495]
  AMPH (108296872): amphiphysin [K12562]
  BIN1 (108297954): amphiphysin [K12562]
  CAV2 (108308981): caveolin-2 isoform X1 [K12958]
  CAV3 (108284706): caveolin-3 [K12959]
  NEDD4L (108304559): E3 ubiquitin-protein ligase NEDD4-like isoform X1 [K13305; EC 2.3.2.26]
  FOLR2 (108307530): folate receptor beta isoform X1 [K13649]
  108307531: folate receptor gamma-like [K13649]
  FOLR1 (119466690): folate receptor alpha [K13649]
  PIP5KL1 (108318186): phosphatidylinositol 4-phosphate 5-kinase-like protein 1 isoform X1 [K13712; EC 2.7.1.68]
  CHMP7 (108318574): charged multivesicular body protein 7 isoform X1 [K15053]
  ACTR2 (108299697): actin-related protein 2 isoform X1 [K17260]
  AGAP2 (108309739): Arf-GAP with GTPase, ANK repeat and PH domain-containing protein 2 [K17848]
  SNX1 (108288883): sorting nexin-1/2 [K17917]
  SNX2 (108306775): sorting nexin-1/2 [K17917]
  SNX12 (108294791): sorting nexin-3/12 [K17918]
  108298274: sorting nexin-3/12 [K17918]
  SNX3 (108314720): sorting nexin-3/12 [K17918]
  SNX4 (108294554): sorting nexin-4 [K17919]
  SNX5 (108292065): sorting nexin-5/6/32 [K17920]
  SNX6 (108292597): sorting nexin-5/6/32 [K17920]
  SNX32 (108310390): sorting nexin-5/6/32 [K17920]
  ARAP1 (108307647): Arf-GAP with Rho-GAP domain, ANK repeat and PH domain-containing protein 1 [K18439]
  ARAP2 (108303473): Arf-GAP with Rho-GAP domain, ANK repeat and PH domain-containing protein 2 [K18440]
  CYTH2 (108283878): cytohesin [K18441]
  CYTH4 (108289471): cytohesin [K18441]
  CYTH1 (108301742): cytohesin [K18441]
  CYTH3 (108308082): cytohesin [K18441]
  ARFGEF1 (108297584): brefeldin A-inhibited guanine nucleotide-exchange protein [K18442]
  ARFGEF2 (108313079): brefeldin A-inhibited guanine nucleotide-exchange protein [K18442]
  GBF1 (108306266): Golgi-specific brefeldin A-resistance guanine nucleotide exchange factor 1 [K18443]
  WASHC2C (108296323): WASH complex subunit 2 [K18462]
  WASHC3 (108294790): WASH complex subunit 3 [K18463]
  WASHC5 (108305991): WASH complex subunit 5 [K18464]
  WASHC4 (108312614): WASH complex subunit 4 [K18465]
  VPS26B (108289534): vacuolar protein sorting-associated protein 26A/B [K18466]
  VPS26A (108318128): vacuolar protein sorting-associated protein 26A/B [K18466]
  VPS29 (108313625): vacuolar protein sorting-associated protein 29 [K18467]
  VPS35 (108295601): vacuolar protein sorting-associated protein 35 [K18468]
  ACTR3B (108297155): actin-related protein 3B isoform X1 [K18584]
  ACTR3 (108309620): actin-related protein 3 [K18584]
  PRKCZ (108313954): protein kinase C zeta type isoform X1 [K18952; EC 2.7.11.13]
  SPART (108310818): spartin [K19366]
  SPG21 (108288924): maspardin [K19367]
  ZFYVE27 (108285497): protrudin [K19368]
  WIPF2 (108281516): WAS/WASL-interacting protein [K19475]
  WIPF3 (108303298): WAS/WASL-interacting protein [K19475]
  WIPF1 (108311011): WAS/WASL-interacting protein [K19475]
  IST1 (108311797): vacuolar protein sorting-associated protein IST1 [K19476]
  SH3GLB2 (108283031): endophilin-B2 [K21269]
  CBLB (108305841): E3 ubiquitin-protein ligase CBL-B isoform X1 [K22517; EC 2.3.2.27]
  CBLC (108285318): E3 ubiquitin-protein ligase CBL-C [K22518; EC 2.3.2.27]
  DNM2 (108283572): dynamin-2 isoform X2 [K23484; EC 3.6.5.5]
  SMAD3 (108282687): mothers against decapentaplegic homolog 3 [K23605]
  WASL (108288670): neural Wiskott-Aldrich syndrome protein [K23612]
  CHMP4C (108299506): charged multivesicular body protein 4c isoform X1 [K24782]

This pathway is Endocytosis - Cebus imitator (Panamanian white-faced capuchin).
KEGG pathway cimi04144
Class: Cellular Processes > Transport and catabolism
